Cyanoamino acid metabolism in Coraliomargarita sp. CAG:312 (metagenomic species pangenome msp_0503)
Subsystem of Gut microbiome atlas model msp_0503, a genome-scale metabolic model of Coraliomargarita sp. CAG:312 (metagenomic species pangenome msp_0503). It holds 5 reactions.
The model file names no subsystems; reactions are grouped by the subsystem or pathway that their identifiers have in BiGG, VMH, KEGG or MetaCyc, so a group may be only a fragment of its pathway.

- NH3 + L-Glutamate => 2 H2O + H+ + 4-Amino-4-cyanobutanoic acid in the cytosol. gamma-Amino-gamma-cyanobutanoate aminohydrolase (EC 3.5.5.1), no gene assigned.
- H2O + (R)-Amygdalin => D-Glucose + (R)-Prunasin in the cytosol. amygdalin beta-glucosidase (EC 3.2.1.117), no gene assigned.
- H2O + (R)-Prunasin => D-Glucose + Mandelonitrile in the cytosol. (R)-Prunasin beta-D-glucohydrolase (EC 3.2.1.118), no gene assigned.
- NH3 + Alanine => 2 H2O + H+ + alpha-Aminopropiononitrile in the cytosol. alpha-Aminopropiononitrile aminohydrolase (EC 3.5.5.1), no gene assigned.
- NH3 + L-Alanine => 2 H2O + H+ + alpha-Aminopropiononitrile in the cytosol. nitrilase (EC 3.5.5.1), no gene assigned.